Peptidoglycan recycling in Zavarzinia aquatilis

Class: Cell wall biogenesis. Proteins placed by automatic annotation (unreviewed entries).

Member: anhydro-N-acetylmuramic acid kinase (EC 2.7.1.170). Genes: anmK (DKG74_02180, A0A317EGB2)
  1,6-anhydro-N-acetyl-beta-muramate + ATP + H2O = N-acetyl-D-muramate 6-phosphate + ADP + H(+) [RHEA:24952]
